L-valine degradation in Mucor lusitanicus CBS 277.49

Class: Amino-acid degradation. Proteins placed by automatic annotation (unreviewed entries).

Member: 3-hydroxyisobutyrate dehydrogenase (EC 1.1.1.31). Genes: MUCCIDRAFT_191058 (A0A168HDL5)
  3-hydroxy-2-methylpropanoate + NAD(+) = 2-methyl-3-oxopropanoate + NADH + H(+) [RHEA:17681]
